# Terpenoid backbone biosynthesis - Serratia liquefaciens
KEGG pathway slq00900
Organism: Serratia liquefaciens (Prokaryotes > Bacteria > Enterobacteria > Serratia)
The steps and any description are KEGG's general ones. This genome's genes are matched to them by orthology.
Only part of this genome's gene assignments is listed here.
Class: Metabolism > Metabolism of terpenoids and polyketides

## C5 isoprenoid biosynthesis, non-mevalonate pathway (module M00096, complete in this genome)
(1) D-Glyceraldehyde 3-phosphate + Pyruvate <=> 1-Deoxy-D-xylulose 5-phosphate. Pyruvate + D-Glyceraldehyde 3-phosphate <=> 1-Deoxy-D-xylulose 5-phosphate + CO2 (R05636, EC 2.2.1.7). Catalysed by 1-deoxy-D-xylulose-5-phosphate synthase: M495_04615.
(2) 1-Deoxy-D-xylulose 5-phosphate => 2-C-Methyl-D-erythritol 4-phosphate. 2-C-Methyl-D-erythritol 4-phosphate + NADP+ <=> 1-Deoxy-D-xylulose 5-phosphate + NADPH + H+ (R05688, EC 1.1.1.267). Catalysed by 1-deoxy-D-xylulose-5-phosphate reductoisomerase: M495_19730.
(3) 2-C-Methyl-D-erythritol 4-phosphate => 4-(Cytidine 5'-diphospho)-2-C-methyl-D-erythritol. 2-C-Methyl-D-erythritol 4-phosphate + CTP <=> 4-(Cytidine 5'-diphospho)-2-C-methyl-D-erythritol + Diphosphate (R05633, EC 2.7.7.60). Catalysed by 2-C-methyl-D-erythritol 4-phosphate cytidylyltransferase: ispD (M495_03470).
(4) 4-(Cytidine 5'-diphospho)-2-C-methyl-D-erythritol => 2-Phospho-4-(cytidine 5'-diphospho)-2-C-methyl-D-erythritol. 4-(Cytidine 5'-diphospho)-2-C-methyl-D-erythritol + ATP <=> 2-Phospho-4-(cytidine 5'-diphospho)-2-C-methyl-D-erythritol + ADP (R05634, EC 2.7.1.148). Catalysed by 4-diphosphocytidyl-2-C-methyl-D-erythritol kinase: M495_09730.
(5) 2-Phospho-4-(cytidine 5'-diphospho)-2-C-methyl-D-erythritol => 2-C-Methyl-D-erythritol 2,4-cyclodiphosphate. 2-Phospho-4-(cytidine 5'-diphospho)-2-C-methyl-D-erythritol <=> 2-C-Methyl-D-erythritol 2,4-cyclodiphosphate + CMP (R05637, EC 4.6.1.12). Catalysed by 2-C-methyl-D-erythritol 2,4-cyclodiphosphate synthase: ispF (M495_03475).
(6) 2-C-Methyl-D-erythritol 2,4-cyclodiphosphate => 1-Hydroxy-2-methyl-2-butenyl 4-diphosphate. 2-C-Methyl-D-erythritol 2,4-cyclodiphosphate + 2 Reduced ferredoxin <=> 1-Hydroxy-2-methyl-2-butenyl 4-diphosphate + H2O + 2 Oxidized ferredoxin (R08689, EC 1.17.7.1). Catalysed by (E)-4-hydroxy-3-methylbut-2-enyl-diphosphate synthase: M495_18595. Alternatively: 1-Hydroxy-2-methyl-2-butenyl 4-diphosphate + H2O + Oxidized flavodoxin <=> 2-C-Methyl-D-erythritol 2,4-cyclodiphosphate + Reduced flavodoxin (R10859, EC 1.17.7.3). Catalysed by (E)-4-hydroxy-3-methylbut-2-enyl-diphosphate synthase: M495_18595.
(7) 1-Hydroxy-2-methyl-2-butenyl 4-diphosphate => Isopentenyl diphosphate. 1-Hydroxy-2-methyl-2-butenyl 4-diphosphate + 2 Reduced ferredoxin + 2 H+ <=> Isopentenyl diphosphate + 2 Oxidized ferredoxin + H2O (R05884, EC 1.17.7.4). Catalysed by 4-hydroxy-3-methylbut-2-en-1-yl diphosphate reductase: ispH (M495_02865).
(8) Isopentenyl diphosphate <=> Dimethylallyl diphosphate (R01123, EC 5.3.3.2). Catalysed by isopentenyl-diphosphate Delta-isomerase: M495_10940.

## C10-C20 isoprenoid biosynthesis, bacteria (module M00364, complete in this genome)
(1) Dimethylallyl diphosphate + Isopentenyl diphosphate => Geranyl diphosphate. Dimethylallyl diphosphate + Isopentenyl diphosphate <=> Diphosphate + Geranyl diphosphate (R01658, EC 2.5.1.1). Catalysed by farnesyl diphosphate synthase: M495_04620.
(2) Geranyl diphosphate + Isopentenyl diphosphate => trans,trans-Farnesyl diphosphate. Geranyl diphosphate + Isopentenyl diphosphate <=> Diphosphate + trans,trans-Farnesyl diphosphate (R02003, EC 2.5.1.10). Catalysed by farnesyl diphosphate synthase: M495_04620.
(3) trans,trans-Farnesyl diphosphate + Isopentenyl diphosphate => Geranylgeranyl diphosphate. Reaction R02061.

## Further reactions
  trans-Anhydromevalonate 5-phosphate => Isopentenyl phosphate. trans-Anhydromevalonate 5-phosphate <=> Isopentenyl phosphate + CO2 (R12895, EC 4.1.1.126). Catalysed by flavin prenyltransferase: M495_17095.
  1-Hydroxy-2-methyl-2-butenyl 4-diphosphate => Dimethylallyl diphosphate. Dimethylallyl diphosphate + 2 Oxidized ferredoxin + H2O <=> 1-Hydroxy-2-methyl-2-butenyl 4-diphosphate + 2 Reduced ferredoxin + 2 H+ (R08210, EC 1.17.7.4). Catalysed by 4-hydroxy-3-methylbut-2-en-1-yl diphosphate reductase: ispH.
  trans,trans-Farnesyl diphosphate => di-trans,poly-cis-Undecaprenyl diphosphate. trans,trans-Farnesyl diphosphate + 8 Isopentenyl diphosphate <=> di-trans,poly-cis-Undecaprenyl diphosphate + 8 Diphosphate (R06447, EC 2.5.1.31). Catalysed by undecaprenyl diphosphate synthase: M495_19725.
  trans,trans-Farnesyl diphosphate => all-trans-Octaprenyl diphosphate. trans,trans-Farnesyl diphosphate + 5 Isopentenyl diphosphate <=> all-trans-Octaprenyl diphosphate + 5 Diphosphate (R09248, EC 2.5.1.90). Catalysed by octaprenyl-diphosphate synthase: M495_01685.

## Modules complete in this genome
  C10-C20 isoprenoid biosynthesis, bacteria (M00364)
  C5 isoprenoid biosynthesis, non-mevalonate pathway (M00096)
